Pathway: Arginine and proline metabolism - Buttiauxella sp. 3AFRM03
KEGG pathway buf00330
Organism: Buttiauxella sp. 3AFRM03 (Prokaryotes > Bacteria > Enterobacteria > Buttiauxella)
Genes are placed on KEGG's reference pathway by orthology. The organism may not use every step.
Class: Metabolism > Amino acid metabolism

Arginine succinyltransferase pathway, arginine => glutamate (module M00879, complete in this genome):
1. L-Arginine => N2-Succinyl-L-arginine. Succinyl-CoA + L-Arginine <=> CoA + N2-Succinyl-L-arginine (R00832, EC 2.3.1.109). Catalysed by arginine N-succinyltransferase: D8682_24975.
2. N2-Succinyl-L-arginine => N2-Succinyl-L-ornithine. N2-Succinyl-L-arginine + 2 H2O <=> N2-Succinyl-L-ornithine + CO2 + 2 Ammonia (R04189, EC 3.5.3.23). Catalysed by succinylarginine dihydrolase: astB (D8682_24985).
3. N2-Succinyl-L-ornithine => N-Succinyl-L-glutamate 5-semialdehyde. N2-Succinyl-L-ornithine + 2-Oxoglutarate <=> N-Succinyl-L-glutamate 5-semialdehyde + L-Glutamate (R04217, EC 2.6.1.81). Catalysed by succinylornithine aminotransferase: D8682_24970.
4. N-Succinyl-L-glutamate 5-semialdehyde => N-Succinyl-L-glutamate. N-Succinyl-L-glutamate 5-semialdehyde + NAD+ + H2O <=> N-Succinyl-L-glutamate + NADH + H+ (R05049, EC 1.2.1.71). Catalysed by succinylglutamic semialdehyde dehydrogenase: astD (D8682_24980).
5. N-Succinyl-L-glutamate => L-Glutamate. N-Succinyl-L-glutamate + H2O <=> L-Glutamate + Succinate (R00411, EC 3.5.1.96). Catalysed by succinylglutamate desuccinylase: astE (D8682_24990).

Proline biosynthesis, glutamate => proline (module M00015, complete in this genome):
1. L-Glutamate => L-Glutamyl 5-phosphate. ATP + L-Glutamate <=> ADP + L-Glutamyl 5-phosphate (R00239, EC 2.7.2.11). Catalysed by glutamate 5-kinase: D8682_10725.
2. L-Glutamyl 5-phosphate => L-Glutamate 5-semialdehyde. L-Glutamate 5-semialdehyde + Orthophosphate + NADP+ <=> L-Glutamyl 5-phosphate + NADPH + H+ (R03313, EC 1.2.1.41). Catalysed by glutamate-5-semialdehyde dehydrogenase: proA (D8682_10720).
3. L-Glutamate 5-semialdehyde <=> (S)-1-Pyrroline-5-carboxylate. L-Glutamate 5-semialdehyde <=> (S)-1-Pyrroline-5-carboxylate + H2O (R03314). Non-enzymatic.
4. (S)-1-Pyrroline-5-carboxylate <=> L-Proline. L-Proline + NADP+ <=> (S)-1-Pyrroline-5-carboxylate + NADPH + H+ (R01251, EC 1.5.1.2). Catalysed by pyrroline-5-carboxylate reductase: D8682_10625.

Proline degradation, proline => glutamate (module M00970, complete in this genome):
1. L-Proline => (S)-1-Pyrroline-5-carboxylate. L-Proline + Quinone <=> (S)-1-Pyrroline-5-carboxylate + Hydroquinone (R01253, EC 1.5.5.2). Catalysed by RHH-type transcriptional regulator, proline utilization regulon repressor / proline dehydrogenase / delta 1-pyrroline-5-carboxylate dehydrogenase: D8682_07180.
2. (S)-1-Pyrroline-5-carboxylate <=> L-Glutamate 5-semialdehyde. L-Glutamate 5-semialdehyde <=> (S)-1-Pyrroline-5-carboxylate + H2O (R03314). Non-enzymatic.
3. L-Glutamate 5-semialdehyde => L-Glutamate. L-Glutamate 5-semialdehyde + NADP+ + H2O <=> L-Glutamate + NADPH + H+ (R13148, EC 1.2.1.88). Catalysed by RHH-type transcriptional regulator, proline utilization regulon repressor / proline dehydrogenase / delta 1-pyrroline-5-carboxylate dehydrogenase: D8682_07180.

Polyamine biosynthesis, arginine => agmatine => putrescine => spermidine (module M00133, partly present):
1. L-Arginine => Agmatine. L-Arginine <=> Agmatine + CO2 (R00566, EC 4.1.1.19). Catalysed by arginine decarboxylase: D8682_19340.
2. Agmatine => Putrescine. Agmatine + H2O <=> Putrescine + Urea (R01157, EC 3.5.3.11). Catalysed by agmatinase: speB (D8682_12380), speB (D8682_19345).
3. New starting compound: S-Adenosyl-L-methionine => S-Adenosylmethioninamine. Reaction R00178. No gene is listed for this step.
4. S-Adenosylmethioninamine + Putrescine => Spermidine. Reaction R01920. No gene is listed for this step.

Further reactions:
- (S)-1-Pyrroline-5-carboxylate <=> L-Proline. L-Proline + NAD+ <=> (S)-1-Pyrroline-5-carboxylate + NADH + H+ (R01248, EC 1.5.1.2). Catalysed by pyrroline-5-carboxylate reductase: D8682_10625.
- L-Ornithine => Putrescine. L-Ornithine <=> Putrescine + CO2 (R00670, EC 4.1.1.17). Catalysed by ornithine decarboxylase: D8682_11665, speF (D8682_18340).
- 4-Guanidinobutanamide => 4-Guanidinobutanoate. 4-Guanidinobutanamide + H2O <=> 4-Guanidinobutanoate + Ammonia (R03180, EC 3.5.1.4). Catalysed by amidase: D8682_22135.
- 4-Aminobutyraldehyde => 4-Aminobutanoate. 4-Aminobutyraldehyde + NAD+ + H2O <=> 4-Aminobutanoate + NADH + H+ (R02549, EC 1.2.1.19). Catalysed by aminobutyraldehyde dehydrogenase: patD (D8682_03245).
- Putrescine => N-Acetylputrescine. Acetyl-CoA + Putrescine <=> CoA + N-Acetylputrescine (R01154, EC 2.3.1.57). Catalysed by diamine N-acetyltransferase: speG (D8682_03900).
- Putrescine => 4-Aminobutyraldehyde. Putrescine + 2-Oxoglutarate <=> 4-Aminobutyraldehyde + L-Glutamate (R01155, EC 2.6.1.82). Catalysed by putrescine aminotransferase: ygjG (D8682_18550).
- Spermidine => 4-Aminobutyraldehyde. Spermidine + Oxygen + H2O <=> 1,3-Diaminopropane + 4-Aminobutyraldehyde + Hydrogen peroxide (R01914, EC 1.5.99.6). Catalysed by spermidine dehydrogenase: D8682_04225.
- Spermidine => 4-Aminobutyraldehyde. Spermidine + Acceptor + H2O <=> 1,3-Diaminopropane + 4-Aminobutyraldehyde + Reduced acceptor (R01915, EC 1.5.99.6). Catalysed by spermidine dehydrogenase: D8682_04225.
- Creatinine => N-Methylhydantoin. Creatinine + H2O <=> N-Methylhydantoin + Ammonia (R02922, EC 3.5.4.21). Catalysed by cytosine/creatinine deaminase: D8682_17190.
- N-Methylhydantoin <=> N-Carbamoylsarcosine. ATP + N-Methylhydantoin + 2 H2O <=> ADP + Orthophosphate + N-Carbamoylsarcosine (R03187, EC 3.5.2.14). Catalysed by N-methylhydantoinase A: D8682_02815.
- L-Glutamate 5-semialdehyde => L-Glutamate. L-Glutamate 5-semialdehyde + NAD+ + H2O <=> L-Glutamate + NADH + H+ (R00245, EC 1.2.1.88). Catalysed by RHH-type transcriptional regulator, proline utilization regulon repressor / proline dehydrogenase / delta 1-pyrroline-5-carboxylate dehydrogenase: D8682_07180.
- (S)-1-Pyrroline-5-carboxylate => L-Glutamate. (S)-1-Pyrroline-5-carboxylate + NAD+ + 2 H2O <=> L-Glutamate + NADH + H+ (R00707, EC 1.2.1.88). Catalysed by RHH-type transcriptional regulator, proline utilization regulon repressor / proline dehydrogenase / delta 1-pyrroline-5-carboxylate dehydrogenase: D8682_07180.
- L-1-Pyrroline-3-hydroxy-5-carboxylate => Hydroxyproline. Hydroxyproline + NAD+ <=> L-1-Pyrroline-3-hydroxy-5-carboxylate + NADH + H+ (R03291, EC 1.5.1.2). Catalysed by pyrroline-5-carboxylate reductase: D8682_10625.
- L-1-Pyrroline-3-hydroxy-5-carboxylate => Hydroxyproline. Hydroxyproline + NADP+ <=> L-1-Pyrroline-3-hydroxy-5-carboxylate + NADPH + H+ (R03293, EC 1.5.1.2). Catalysed by pyrroline-5-carboxylate reductase: D8682_10625.
- L-4-Hydroxyglutamate semialdehyde => L-erythro-4-Hydroxyglutamate. L-erythro-4-Hydroxyglutamate + NADH + H+ <=> L-4-Hydroxyglutamate semialdehyde + NAD+ + H2O (R05051, EC 1.2.1.88). Catalysed by RHH-type transcriptional regulator, proline utilization regulon repressor / proline dehydrogenase / delta 1-pyrroline-5-carboxylate dehydrogenase: D8682_07180.
- L-erythro-4-Hydroxyglutamate => (4R)-4-Hydroxy-2-oxoglutarate. L-erythro-4-Hydroxyglutamate + 2-Oxoglutarate <=> (4R)-4-Hydroxy-2-oxoglutarate + L-Glutamate (R05052, EC 2.6.1.1). Catalysed by aspartate aminotransferase: D8682_07515.
- L-1-Pyrroline-3-hydroxy-5-carboxylate => L-erythro-4-Hydroxyglutamate. L-1-Pyrroline-3-hydroxy-5-carboxylate + NAD+ + 2 H2O <=> L-erythro-4-Hydroxyglutamate + NADH + H+ (R04444, EC 1.2.1.88). Catalysed by RHH-type transcriptional regulator, proline utilization regulon repressor / proline dehydrogenase / delta 1-pyrroline-5-carboxylate dehydrogenase: D8682_07180.
- L-1-Pyrroline-3-hydroxy-5-carboxylate => L-erythro-4-Hydroxyglutamate. L-1-Pyrroline-3-hydroxy-5-carboxylate + NADP+ + 2 H2O <=> L-erythro-4-Hydroxyglutamate + NADPH + H+ (R04445, EC 1.2.1.88). Catalysed by RHH-type transcriptional regulator, proline utilization regulon repressor / proline dehydrogenase / delta 1-pyrroline-5-carboxylate dehydrogenase: D8682_07180.

Compounds on the reference map, across all species:
Peptide; S-Adenosyl-L-methionine; Pyruvate; L-Glutamate; Glyoxylate; L-Arginine; L-Ornithine; Urea; Putrescine; L-Proline; Agmatine; Sarcosine; p-Coumaroyl-CoA; Creatine; Spermidine; 4-Aminobutanoate; Feruloyl-CoA; 5-Aminopentanoate; N-Carbamoylputrescine; L-Aspartate 4-semialdehyde; Nitric oxide; 4-Aminobutyraldehyde; Guanidinoacetate; Spermine; D-Proline; Creatinine; Homocarnosine; 1,3-Diaminopropane; 4-Guanidinobutanoate; N-Carbamoylsarcosine; 5-Amino-2-oxopentanoic acid; S-Adenosylmethioninamine; Hydroxyproline; L-Glutamate 5-semialdehyde; N-Acetyl-L-glutamate 5-semialdehyde; Nopaline; Phosphocreatine; N-Methylhydantoin; 4-Guanidinobutanal; N-Acetylputrescine; 4-Acetamidobutanoate; 4-Guanidinobutanamide; Phosphoguanidinoacetate; L-Glutamyl 5-phosphate; N2-Succinyl-L-arginine; Norspermidine; N2-Succinyl-L-ornithine; 1-Pyrroline-2-carboxylate; 5-Guanidino-2-oxopentanoate; (S)-1-Pyrroline-5-carboxylate; Octopine; L-1-Pyrroline-3-hydroxy-5-carboxylate; trans-3-Hydroxy-L-proline; N-Succinyl-L-glutamate; N-Succinyl-L-glutamate 5-semialdehyde; N(omega)-Hydroxyarginine; N4-Acetylaminobutanal; L-4-Hydroxyglutamate semialdehyde; L-Arginine phosphate; (4R)-4-Hydroxy-2-oxoglutarate; L-erythro-4-Hydroxyglutamate; Feruloylputrescine; gamma-L-Glutamylputrescine; gamma-Glutamyl-gamma-aminobutyraldehyde; 4-(L-gamma-Glutamylamino)butanoate; Carboxyspermidine; Carboxynorspermidine; p-Coumaroylputrescine; cis-3-Hydroxy-L-proline

Modules complete in this genome:
- Proline biosynthesis, glutamate => proline (M00015)
- Arginine succinyltransferase pathway, arginine => glutamate (M00879)
- Proline degradation, proline => glutamate (M00970)

Related pathways:
- Citrate cycle (TCA cycle); Arginine biosynthesis; Alanine, aspartate and glutamate metabolism; Glycine, serine and threonine metabolism; Cysteine and methionine metabolism; Lysine degradation; beta-Alanine metabolism; D-Amino acid metabolism; Glutathione metabolism; Glyoxylate and dicarboxylate metabolism; Butanoate metabolism; Pantothenate and CoA biosynthesis
